Organism: Secundilactobacillus paracollinoides. Proteins placed by automatic annotation (unreviewed entries).

Sub-pathway: 2-amino-4-hydroxy-6-hydroxymethyl-7,8-dihydropteridine diphosphate from 7,8-dihydroneopterin triphosphate
Step 3 of 4: dihydroneopterin aldolase (EC 4.1.2.25). Genes: AYR63_03945 (A0A1B2IWF8)
  7,8-dihydroneopterin = 6-hydroxymethyl-7,8-dihydropterin + glycolaldehyde [RHEA:10540]
Step 4 of 4: 2-amino-4-hydroxy-6-hydroxymethyldihydropteridine diphosphokinase (EC 2.7.6.3). Genes: AYR63_03940 (A0A1B2IWF9)
  6-hydroxymethyl-7,8-dihydropterin + ATP = (7,8-dihydropterin-6-yl)methyl diphosphate + AMP + H(+) [RHEA:11412]

Sub-pathway: 7,8-dihydrofolate from 2-amino-4-hydroxy-6-hydroxymethyl-7,8-dihydropteridine diphosphate and 4-aminobenzoate
Step 1 of 2: dihydropteroate synthase (EC 2.5.1.15). Genes: AYR63_03920 (A0A1B2IWH3)
  (7,8-dihydropterin-6-yl)methyl diphosphate + 4-aminobenzoate = 7,8-dihydropteroate + diphosphate [RHEA:19949]

Not placed at a step:
Other members. Genes: AYR63_12850 (A0A1B2J107)

Pathway: tetrahydrofolate biosynthesis (cofactor biosynthesis) in Secundilactobacillus paracollinoides.
